Organism: Saccharum spontaneum
Source: MapMan bin assignment (PLAZA 5.0)

Component NdhS (2):
Sspon.06G0000700-1A, Sspon.06G0000700-2B

Component NdhT (3):
Sspon.05G0016170-1A, Sspon.05G0016170-2B, Sspon.05G0034610-2D

Component NdhU (3):
Sspon.02G0027410-3C, Sspon.02G0027410-2B, Sspon.02G0027410-1A

Component NdhV (2):
Sspon.02G0034140-2C, Sspon.02G0034140-1B

MapMan bin: Photosynthesis > photophosphorylation > chlororespiration > NADH dehydrogenase-like (NDH) complex > electron donor-binding subcomplex E
Identifier: 1.1.8.1.5
Parent bin: Photosynthesis > photophosphorylation > chlororespiration > NADH dehydrogenase-like (NDH) complex
Child terms with annotated genes: Photosynthesis > photophosphorylation > chlororespiration > NADH dehydrogenase-like (NDH) complex > electron donor-binding subcomplex E > component NdhS (2); Photosynthesis > photophosphorylation > chlororespiration > NADH dehydrogenase-like (NDH) complex > electron donor-binding subcomplex E > component NdhT (3); Photosynthesis > photophosphorylation > chlororespiration > NADH dehydrogenase-like (NDH) complex > electron donor-binding subcomplex E > component NdhU (3); Photosynthesis > photophosphorylation > chlororespiration > NADH dehydrogenase-like (NDH) complex > electron donor-binding subcomplex E > component NdhV (2)
